Isopentenyl diphosphate biosynthesis via DXP pathway in Paractinoplanes atraurantiacus

Class: Isoprenoid biosynthesis. Proteins placed by automatic annotation (unreviewed entries).

Sub-pathway: isopentenyl diphosphate from 1-deoxy-D-xylulose 5-phosphate
Step 1 of 6: 1-deoxy-D-xylulose-5-phosphate reductoisomerase (EC 1.1.1.267). Genes: dxr (SAMN05421748_1011182, A0A285FTA3)
  2-C-methyl-D-erythritol 4-phosphate + NADP(+) = 1-deoxy-D-xylulose 5-phosphate + NADPH + H(+) [RHEA:13717]
Step 2 of 6: 2-C-methyl-D-erythritol 4-phosphate cytidylyltransferase (EC 2.7.7.60). Genes: ispD (SAMN05421748_101253, A0A285EZS1)
  2-C-methyl-D-erythritol 4-phosphate + CTP + H(+) = 4-CDP-2-C-methyl-D-erythritol + diphosphate [RHEA:13429]
Step 3 of 6: 4-(cytidine 5'-diphospho)-2-C-methyl-D-erythritol kinase (EC 2.7.1.148). Genes: ispE (SAMN05421748_101539, A0A285F334)
  4-CDP-2-C-methyl-D-erythritol + ATP = 4-CDP-2-C-methyl-D-erythritol 2-phosphate + ADP + H(+) [RHEA:18437]
Step 4 of 6: 2-C-methyl-D-erythritol 2,4-cyclodiphosphate synthase (EC 4.6.1.12). Genes: ispF (SAMN05421748_101255, A0A285F0F1)
  4-CDP-2-C-methyl-D-erythritol 2-phosphate = 2-C-methyl-D-erythritol 2,4-cyclic diphosphate + CMP [RHEA:23864]
Step 5 of 6: (E)-4-hydroxy-3-methylbut-2-enyl-diphosphate synthase (flavodoxin) (EC 1.17.7.3). Genes: ispG (SAMN05421748_1011184, A0A285FTK8)
  (2E)-4-hydroxy-3-methylbut-2-enyl diphosphate + oxidized [flavodoxin] + H2O + 2 H(+) = 2-C-methyl-D-erythritol 2,4-cyclic diphosphate + reduced [flavodoxin] [RHEA:43604]
Step 6 of 6: 4-hydroxy-3-methylbut-2-enyl diphosphate reductase (EC 1.17.7.4). Genes: ispH (SAMN05421748_101644, A0A285F4G3)
  dimethylallyl diphosphate + 2 oxidized [2Fe-2S]-[ferredoxin] + H2O = (2E)-4-hydroxy-3-methylbut-2-enyl diphosphate + 2 reduced [2Fe-2S]-[ferredoxin] + 2 H(+) [RHEA:24825]
  isopentenyl diphosphate + 2 oxidized [2Fe-2S]-[ferredoxin] + H2O = (2E)-4-hydroxy-3-methylbut-2-enyl diphosphate + 2 reduced [2Fe-2S]-[ferredoxin] + 2 H(+) [RHEA:24488]
